Pathway: One carbon pool by folate - Bradyrhizobium cosmicum
KEGG pathway brs00670
Organism: Bradyrhizobium cosmicum (Prokaryotes > Bacteria > Alphaproteobacteria > Bradyrhizobium)
Projected from a reference pathway through KEGG orthologs, so not all of it need apply to this organism.
Class: Metabolism > Metabolism of cofactors and vitamins

[C1-unit interconversion, prokaryotes (module M00140, partly present)]
1) Tetrahydrofolate <=> 5,10-Methylenetetrahydrofolate. 5,10-Methylenetetrahydrofolate + Glycine + H2O <=> Tetrahydrofolate + L-Serine (R00945, EC 2.1.2.1). Catalysed by glycine hydroxymethyltransferase: glyA (S23_31760).
2) 5,10-Methylenetetrahydrofolate <=> 5,10-Methenyltetrahydrofolate. 5,10-Methylenetetrahydrofolate + NADP+ <=> 5,10-Methenyltetrahydrofolate + NADPH (R01220, EC 1.5.1.5). Catalysed by methylenetetrahydrofolate dehydrogenase (NADP+) / methenyltetrahydrofolate cyclohydrolase: folD (S23_02840).
3) 5,10-Methenyltetrahydrofolate <=> 10-Formyltetrahydrofolate. 5,10-Methenyltetrahydrofolate + H2O <=> 10-Formyltetrahydrofolate + H+ (R01655, EC 3.5.4.9). Catalysed by methylenetetrahydrofolate dehydrogenase (NADP+) / methenyltetrahydrofolate cyclohydrolase: folD.
4) 10-Formyltetrahydrofolate <=> Tetrahydrofolate. Reaction R00943. No gene is listed for this step.

[Further reactions]
5-Methyltetrahydrofolate <=> Tetrahydrofolate. 5-Methyltetrahydrofolate + L-Homocysteine <=> Tetrahydrofolate + L-Methionine (R00946, EC 2.1.1.13). Catalysed by 5-methyltetrahydrofolate--homocysteine methyltransferase: metH (S23_09790).
Tetrahydrofolate <=> 5,10-Methylenetetrahydrofolate. [Protein]-S8-aminomethyldihydrolipoyllysine + Tetrahydrofolate <=> Dihydrolipoylprotein + 5,10-Methylenetetrahydrofolate + Ammonia (R04125, EC 2.1.2.10). Catalysed by glycine cleavage system T protein (aminomethyltransferase): gcvT (S23_24940).
5,10-Methylenetetrahydrofolate <=> Dihydrofolate. dUMP + 5,10-Methylenetetrahydrofolate <=> Dihydrofolate + dTMP (R02101, EC 2.1.1.45). Catalysed by thymidylate synthase: thyA (S23_18260).
Dihydrofolate <=> Tetrahydrofolate. Tetrahydrofolate + NAD+ <=> Dihydrofolate + NADH + H+ (R00936, EC 1.5.1.3). Catalysed by dihydrofolate reductase: S23_18280.
Dihydrofolate <=> Tetrahydrofolate. Tetrahydrofolate + NADP+ <=> Dihydrofolate + NADPH + H+ (R00939, EC 1.5.1.3). Catalysed by dihydrofolate reductase: S23_18280.
5,10-Methylenetetrahydrofolate => 5-Methyltetrahydrofolate. 5-Methyltetrahydrofolate + NAD+ <=> 5,10-Methylenetetrahydrofolate + NADH + H+ (R07168, EC 1.5.1.54). Catalysed by methylenetetrahydrofolate reductase (NADH): metF (S23_09800).
5,10-Methenyltetrahydrofolate => Folinic acid. Folinic acid <=> 5,10-Methenyltetrahydrofolate + H2O (R02300, EC 2.1.2.10). Catalysed by glycine cleavage system T protein (aminomethyltransferase): gcvT.
Folinic acid => 5,10-Methenyltetrahydrofolate. ATP + Folinic acid + H+ <=> ADP + Orthophosphate + 5,10-Methenyltetrahydrofolate (R02301, EC 6.3.3.2). Catalysed by 5-formyltetrahydrofolate cyclo-ligase: S23_11040.
5,10-Methenyltetrahydrofolate => Tetrahydrofolate. 5'-Phosphoribosylglycinamide + 5,10-Methenyltetrahydrofolate + H2O <=> 5'-Phosphoribosyl-N-formylglycinamide + Tetrahydrofolate (R04326, EC 2.1.2.2). Catalysed by phosphoribosylglycinamide formyltransferase 1: purN (S23_41360).
10-Formyltetrahydrofolate => Tetrahydrofolate. 10-Formyltetrahydrofolate + H2O <=> Formate + Tetrahydrofolate (R00944, EC 3.5.1.10). Catalysed by formyltetrahydrofolate deformylase: purU (S23_22890).
10-Formyltetrahydrofolate => Tetrahydrofolate. L-Methionyl-tRNA + 10-Formyltetrahydrofolate <=> Tetrahydrofolate + N-Formylmethionyl-tRNA (R03940, EC 2.1.2.9). Catalysed by methionyl-tRNA formyltransferase: S23_34810, fmt (S23_66380).
10-Formyltetrahydrofolate <=> Tetrahydrofolate. 10-Formyltetrahydrofolate + 5'-Phosphoribosylglycinamide <=> Tetrahydrofolate + 5'-Phosphoribosyl-N-formylglycinamide (R04325, EC 2.1.2.2). Catalysed by phosphoribosylglycinamide formyltransferase 1: purN.
10-Formyltetrahydrofolate <=> Tetrahydrofolate. 10-Formyltetrahydrofolate + 1-(5'-Phosphoribosyl)-5-amino-4-imidazolecarboxamide <=> Tetrahydrofolate + 1-(5'-Phosphoribosyl)-5-formamido-4-imidazolecarboxamide (R04560, EC 2.1.2.3). Catalysed by phosphoribosylaminoimidazolecarboxamide formyltransferase / IMP cyclohydrolase: purH (S23_02530).
Folate => Tetrahydrofolate. Tetrahydrofolate + 2 NAD+ <=> Folate + 2 NADH + 2 H+ (R00937, EC 1.5.1.3). Catalysed by dihydrofolate reductase: S23_18280.
Folate => Tetrahydrofolate. Tetrahydrofolate + 2 NADP+ <=> Folate + 2 NADPH + 2 H+ (R00940, EC 1.5.1.3). Catalysed by dihydrofolate reductase: S23_18280.
Folate <=> Dihydrofolate. Dihydrofolate + NAD+ <=> Folate + NADH + H+ (R02235, EC 1.5.1.3). Catalysed by dihydrofolate reductase: S23_18280.
Folate <=> Dihydrofolate. Dihydrofolate + NADP+ <=> Folate + NADPH + H+ (R02236, EC 1.5.1.3). Catalysed by dihydrofolate reductase: S23_18280.

[Modules complete in this genome]
Tetrahydrofolate biosynthesis, GTP => THF (M00126)
Glycine cleavage system (M00621)
